MapMan bin: Protein biosynthesis > translation elongation > eEF2 mRNA-translocation factor activity > regulatory eEF2 diphthamide-modification > diphthine methyl ester synthase (DPH5)
Species: Zea mays
Database: MapMan bin assignment (PLAZA 5.0)
Identifier: 17.5.2.2.5
Parent bin: Protein biosynthesis > translation elongation > eEF2 mRNA-translocation factor activity > regulatory eEF2 diphthamide-modification

Genes assigned to this bin (1):
- LOC100191377 (uncharacterized LOC100191377)
